Oxidative phosphorylation in Serpula lacrymans var. lacrymans S7.3

Class: Energy metabolism. Proteins placed by automatic annotation (unreviewed entries).

Member: cytochrome-c oxidase (EC 7.1.1.9). Genes: SERLA73DRAFT_117982 (F8QI98)
  4 Fe(II)-[cytochrome c] + O2 + 8 H(+)(in) = 4 Fe(III)-[cytochrome c] + 2 H2O + 4 H(+)(out) [RHEA:11436]
Other members. Genes: COX7A (SERLA73DRAFT_184978, F8Q3V5), COX5A (SERLA73DRAFT_115792, F8QDS3)
